Organism: Candidatus Nitrosopelagicus brevis CN25, genome GCF_000812185.1 (Nitrososphaerota); 3 of 8 orthologous groups of one pathway present.

- Rpe, Ribulose-5-phosphate 3-epimerase (COG0036; EC 5.1.3.1): T478_RS05950 (WP_048105993.1, 555 aa)
  D-ribulose 5-phosphate = D-xylulose 5-phosphate
- RpiA, Ribose 5-phosphate isomerase A (COG0120; EC 5.3.1.6): T478_RS06085 (WP_048106061.1, 225 aa)
  aldehydo-D-ribose 5-phosphate = D-ribulose 5-phosphate
- TalB, Transaldolase (COG0176; EC 2.2.1.2): T478_RS05940 (WP_048105989.1, 220 aa)
  D-sedoheptulose 7-phosphate + D-glyceraldehyde 3-phosphate = D-erythrose 4-phosphate + beta-D-fructose 6-phosphate
Not found in this genome: Zwf (COG0364), Pgl (COG0363), Gnd (COG0362), RpiB (COG0698), TktA (COG0021)

Pathway or system: Pentose phosphate pathway.
